Organism: Empedobacter brevis NBRC 14943 = ATCC 43319. Proteins placed by automatic annotation (unreviewed entries).

Sub-pathway: 1,4-dihydroxy-2-naphthoate from chorismate
Step 2 of 7: 2-succinyl-5-enolpyruvyl-6-hydroxy-3-cyclohexene-1-carboxylic-acid synthase (EC 2.2.1.9). Genes: menD (EB1_00650, A0A511NBT1)
  isochorismate + 2-oxoglutarate + H(+) = 5-enolpyruvoyl-6-hydroxy-2-succinyl-cyclohex-3-ene-1-carboxylate + CO2 [RHEA:25593]
Step 6 of 7: 1,4-dihydroxy-2-naphthoyl-CoA synthase (EC 4.1.3.36). Genes: menB (EB1_15290, A0A511NFZ2)
  2-succinylbenzoyl-CoA + H(+) = 1,4-dihydroxy-2-naphthoyl-CoA + H2O [RHEA:26562]

Pathway: 1,4-dihydroxy-2-naphthoate biosynthesis (quinol/quinone metabolism) in Empedobacter brevis NBRC 14943 = ATCC 43319.
